# Proteus mirabilis AR_0059

Carbohydrate-active enzymes of this genome, by CAZy family (locus or protein name [GenBank protein]).
Taxonomy ID: 584
Lineage: cellular organisms; Bacteria; Pseudomonadati; Pseudomonadota; Gammaproteobacteria; Enterobacterales; Morganellaceae; Proteus
Glycoside Hydrolases (GH) in 22 proteins; GlycosylTransferases (GT) in 37 proteins; Polysaccharide Lyases (PL) in 2 proteins; Carbohydrate Esterases (CE) in 3 proteins; Auxiliary Activitys (AA) in 1 proteins; Carbohydrate-Binding Modules (CBM) in 3 proteins

GH3 (1): AM438_17530 [ARA24198.1]
GH4 (1): AM438_06725 [ARA22193.1]
GH8 (1): AM438_05900 [ARA22042.1]
GH23 (4): AM438_11910 [ARA23153.1]; AM438_16870 [ARA24070.1]; AM438_02570 [ARA21436.1]; AM438_00805 [ARA21106.1]
GH23+CBM50+CBM50 (1): AM438_01470 [ARA21224.1]
GH24 (3): AM438_14805 [ARA23688.1]; AM438_17320 [ARA24156.1]; AM438_11730 [ARA23118.1]
GH32 (1): AM438_10205 [ARA22838.1]
GH33 (1): AM438_06795 [ARA22207.1]
GH65 (1): AM438_01140 [ARA21162.1]
GH73 (2): AM438_08165 [ARA22469.1]; AM438_13205 [ARA23387.1]
GH102 (1): AM438_09630 [ARA22735.1]
GH103 (1): AM438_16295 [ARA23970.1]
GH105 (1): AM438_10550 [ARA22901.1]
GH154 (1): AM438_10485 [ARA22888.1]
GHnc (2): AM438_08545 [ARA22535.1]; AM438_17570 [ARA24206.1]
GT2 (10): AM438_16790 [ARA24054.1]; AM438_08915 [ARA22604.1]; AM438_04975 [ARA21865.1]; AM438_05290 [ARA21927.1]; AM438_05250 [ARA21919.1]; AM438_05165 [ARA21902.1]; AM438_05175 [ARA21904.1]; AM438_10700 (BcsA) [ARA22931.1]; AM438_05140 (fragment) [ARA21897.1]; AM438_05930 [ARA22048.1]
GT4 (6): AM438_05315 [ARA21932.1]; AM438_05150 (fragment) [ARA21899.1]; AM438_05325 [ARA21934.1]; AM438_05310 [ARA21931.1]; AM438_05275 [ARA21924.1]; AM438_05270 [ARA21923.1]
GT9 (4): AM438_05280 [ARA21925.1]; AM438_05245 [ARA21918.1]; AM438_05255 [ARA21920.1]; AM438_05240 [ARA21917.1]
GT19 (1): AM438_09800 [ARA22766.1]
GT26 (1): AM438_04405 [ARA21774.1]
GT28 (1): AM438_10845 [ARA22960.1]
GT30 (1): AM438_05285 [ARA21926.1]
GT32 (1): AM438_17815 [ARA24251.1]
GT51 (4): AM438_06380 [ARA22128.1]; AM438_01540 [ARA21238.1]; AM438_12040 [ARA23178.1]; AM438_02740 [ARA21468.1]
GT56 (1): AM438_04415 [ARA21776.1]
GT83 (2): AM438_01215 [ARA21176.1]; AM438_16775 [ARA24051.1]
GT119 (2): AM438_00255 [ARA21008.1]; AM438_10840 [ARA22959.1]
GT120 (1): AM438_04410 [ARA21775.1]
GT121 (1): AM438_05305 [ARA21930.1]
GTnc (1): AM438_05320 [ARA21933.1]
PL8 (2): AM438_10570 [ARA22905.1]; AM438_10565 [ARA22904.1]
CE9 (2): AM438_00080 [ARA20982.1]; AM438_10535 [ARA22898.1]
CE11 (1): AM438_10875 [ARA24667.1]
AA10 (1): AM438_08190 [ARA22474.1]
CBM50 (2): AM438_10000 (NlpD) [ARA22798.1]; AM438_16385 [ARA23987.1]